Osmoregulated periplasmic glucan (OPG) biosynthesis in Leptospira sarikeiensis

Class: Glycan metabolism. Proteins placed by automatic annotation (unreviewed entries).

Other members. Genes: EHQ64_02540 (A0A4R9KDN2)
